Pathway: Tryptophan metabolism - Mycobacterium shinjukuense
KEGG pathway mshj00380
Organism: Mycobacterium shinjukuense (Prokaryotes > Bacteria > Actinomycetota > Mycobacterium)
Genes are placed on KEGG's reference pathway by orthology. The organism may not use every step.
Class: Metabolism > Amino acid metabolism

Reactions:
* 3-Hydroxyanthranilate => Cinnavalininate. 2 3-Hydroxyanthranilate + 4 Oxygen <=> Cinnavalininate + 2 Superoxide + 2 Hydrogen peroxide + 2 H+ (R02670, EC 1.11.1.21, 1.11.1.6). Catalysed by catalase: katA (MSHI_37040); catalase-peroxidase: katG (MSHI_12820).
* Indole-3-acetaldehyde => Indole-3-acetate. Indole-3-acetaldehyde + NAD+ + H2O <=> Indole-3-acetate + NADH + H+ (R02678, EC 1.2.1.3). Catalysed by aldehyde dehydrogenase (NAD+): MSHI_32550, MSHI_33300, aldA (MSHI_39970).
* (Indol-3-yl)acetamide => Indole-3-acetate. (Indol-3-yl)acetamide + H2O <=> Indole-3-acetate + Ammonia (R03096, EC 3.5.1.4). Catalysed by amidase: amiB2 (MSHI_04660), amiD (MSHI_06160), amiA2 (MSHI_08420), amiC (MSHI_22370).
* 3-Hydroxykynurenamine => 4,8-Dihydroxyquinoline. 3-Hydroxykynurenamine + Oxygen <=> 4,8-Dihydroxyquinoline + Ammonia + Hydrogen peroxide (R04907, EC 1.4.3.4). Catalysed by monoamine oxidase: aofH (MSHI_24050).
* 2-Oxoadipate => Glutaryl-CoA. 2-Oxoadipate + CoA + NAD+ <=> Glutaryl-CoA + CO2 + NADH + H+ (R01933, EC 1.2.1.-). Catalysed by dihydrolipoyl dehydrogenase: lpdC (MSHI_29750).
* Glutaryl-CoA => Crotonoyl-CoA. Glutaryl-CoA + Electron-transferring flavoprotein <=> Crotonoyl-CoA + Reduced electron-transferring flavoprotein + CO2 (R02488, EC 1.3.8.6). Catalysed by glutaryl-CoA dehydrogenase: fadE7 (MSHI_30580).
* Crotonoyl-CoA => (S)-3-Hydroxybutanoyl-CoA. (S)-3-Hydroxybutanoyl-CoA <=> Crotonoyl-CoA + H2O (R03026, EC 4.2.1.17). Catalysed by enoyl-CoA hydratase: echA8 (MSHI_02700), echA17 (MSHI_06440), echA12 (MSHI_17380); 3-hydroxyacyl-CoA dehydrogenase / enoyl-CoA hydratase / 3-hydroxybutyryl-CoA epimerase: fadB (MSHI_40980).
* (S)-3-Hydroxybutanoyl-CoA => Acetoacetyl-CoA. (S)-3-Hydroxybutanoyl-CoA + NAD+ <=> Acetoacetyl-CoA + NADH + H+ (R01975, EC 1.1.1.35). Catalysed by 3-hydroxyacyl-CoA dehydrogenase / enoyl-CoA hydratase / 3-hydroxybutyryl-CoA epimerase: fadB.
* Acetoacetyl-CoA => Acetyl-CoA. 2 Acetyl-CoA <=> CoA + Acetoacetyl-CoA (R00238, EC 2.3.1.9). Catalysed by acetyl-CoA C-acetyltransferase: MSHI_00820, fadA3 (MSHI_02750), fadA4 (MSHI_05450), MSHI_13360, fadA2 (MSHI_32340), ltp3 (MSHI_39170), fadA (MSHI_40970).
* 5-Hydroxykynurenamine => 4,6-Dihydroxyquinoline. 5-Hydroxykynurenamine + H2O + Oxygen <=> 4,6-Dihydroxyquinoline + Ammonia + Hydrogen peroxide + H2O (R04908, EC 1.4.3.4). Catalysed by monoamine oxidase: aofH.
* Serotonin => 5-Hydroxyindoleacetaldehyde. Serotonin + H2O + Oxygen <=> 5-Hydroxyindoleacetaldehyde + Ammonia + Hydrogen peroxide (R02908, EC 1.4.3.4). Catalysed by monoamine oxidase: aofH.
* 5-Hydroxyindoleacetaldehyde => 5-Hydroxyindoleacetate. 5-Hydroxyindoleacetaldehyde + NAD+ + H2O <=> 5-Hydroxyindoleacetate + H+ + NADH (R04903, EC 1.2.1.3). Catalysed by aldehyde dehydrogenase (NAD+): MSHI_32550, MSHI_33300, aldA.
* Tryptamine => Indole-3-acetaldehyde. Tryptamine + H2O + Oxygen <=> Indole-3-acetaldehyde + Ammonia + Hydrogen peroxide (R02173, EC 1.4.3.4). Catalysed by monoamine oxidase: aofH.
